Organism: Sphingomonas chungangi. Proteins placed by automatic annotation (unreviewed entries).

Member: phosphatidylglycerol--prolipoprotein diacylglyceryl transferase (EC 2.5.1.145). Genes: lgt (HZF05_12375, A0A838L876)
  L-cysteinyl-[prolipoprotein] + a 1,2-diacyl-sn-glycero-3-phospho-(1'-sn-glycerol) = an S-1,2-diacyl-sn-glyceryl-L-cysteinyl-[prolipoprotein] + sn-glycerol 1-phosphate + H(+) [RHEA:56712]

Pathway: lipoprotein biosynthesis (diacylglyceryl transfer) (protein modification) in Sphingomonas chungangi.
